Dimethylallyl diphosphate biosynthesis in Clostridium frigidicarnis

Class: Isoprenoid biosynthesis. Proteins placed by automatic annotation (unreviewed entries).

Sub-pathway: dimethylallyl diphosphate from (2E)-4-hydroxy-3-methylbutenyl diphosphate
Step 1 of 1: 4-hydroxy-3-methylbut-2-enyl diphosphate reductase (EC 1.17.7.4). Genes: ispH (SAMN04488528_1001146, A0A1I0V677)
  dimethylallyl diphosphate + 2 oxidized [2Fe-2S]-[ferredoxin] + H2O = (2E)-4-hydroxy-3-methylbut-2-enyl diphosphate + 2 reduced [2Fe-2S]-[ferredoxin] + 2 H(+) [RHEA:24825]
  isopentenyl diphosphate + 2 oxidized [2Fe-2S]-[ferredoxin] + H2O = (2E)-4-hydroxy-3-methylbut-2-enyl diphosphate + 2 reduced [2Fe-2S]-[ferredoxin] + 2 H(+) [RHEA:24488]
